Pathway: Circadian rhythm - fly - Zeus faber (John dory)
KEGG pathway zfa04711
Organism: Zeus faber (John dory) (Eukaryotes > Animals > Fishes > Zeiformes)
The steps and any description are KEGG's general ones. This genome's genes are matched to them by orthology.
Only part of this genome's gene assignments is listed here.
Class: Organismal Systems > Environmental adaptation

Circadian rhythm is an internal biological clock, which enables to sustain an approximately 24-hour rhythm in the absence of environmental cues. In the fruit fly Drosophila melanogaster, seven genes that contribute to the central clock function are known: period (per), timeless (tim), Clock (Clk), cycle (cyc), vrille (vri), double-time (dbt), and shaggy (sgg). The core of the circadian clock consists of molecular feedback loops where per and tim gene products (PER and TIM proteins) eventually turn off their own transcription. The CLK/CYC heterodimer activates transcription of per and tim genes, while the PER and TIM repressor proteins accumulate in the cytoplasm. After nuclear entry of PER and TIM, transcription is inhibited by direct binding of the PER/TIM heterodimer to the CLK/CYC heterodimer. This shutoff lasts until the PER and TIM proteins are degraded allowing a new round of transcription to occur.

## Genes
* atxn2 (307232462): ataxin-2 [K23625]
* lsm12b (307246026): protein LSM12 [K23643]
